S-adenosyl-L-methionine biosynthesis in Aminobacter aganoensis

Class: Amino-acid biosynthesis. Proteins placed by automatic annotation (unreviewed entries).

Other members. Genes: GGR00_001873 (A0A7X0F6Q1)
